Sulfur relay system - Bacillus rossius redtenbacheri
KEGG pathway bror04122
Organism: Bacillus rossius redtenbacheri (Eukaryotes > Animals > Insects > other Insecta)
Genes are placed on KEGG's reference pathway by orthology. The organism may not use every step.
Class: Genetic Information Processing > Folding, sorting and degradation

Ubiquitin and ubiquitin-like proteins (Ubls) are signalling messengers that control many cellular functions, such as cell proliferation, apoptosis, and DNA repair. It is suggested that Ub-protein modification evolved from prokaryotic sulfurtransfer systems. Molybdenum cofactor (Moco) and thiamin are sulfur-containing cofactors whose biosynthesis includes a key sulfur transfer step that uses unique sulfur carrier proteins, MoaD and ThiS. Ubiquitin, MoaD, and ThiS are all structurally related proteins whose C-termini are activated through adenylation by homologous E1-like enzymes. s2T biosynthesis may share similar chemistry with Moco and thiamin synthesis. In Saccharomyces cerevisiae, Urm1 and Uba4 function as part of a ubl protein conjugation system, though they have sequence homology to bacterial sulfur-transfer enzymes and the ability to function in sulfur transfer.

Interactions and regulation (reference wiring, genes placed by orthology):
Ctu1 activates Ctu2.
134534209 [iscS] activates Uba4.
Urm1 activates Uba4.
134538217 [MOCS2B]/134538218 [MOCS2B] binds Uba4.

Genes:
134538217: MAP3K12-binding inhibitory protein 1-like [K03635; EC 2.8.1.12]
134538218: molybdopterin synthase catalytic subunit-like [K03635; EC 2.8.1.12]
134534209: cysteine desulfurase-like [K04487; EC 2.8.1.7]
Uba4 (134537523): adenylyltransferase and sulfurtransferase MOCS3 [K11996; EC 2.7.7.80, 2.8.1.11]
Urm1 (134541971): ubiquitin related modifier 1 [K12161]
Ctu1 (134530518): cytoplasmic tRNA 2-thiolation protein 1 [K14168; EC 2.7.7.-]
Ctu2 (134540135): cytoplasmic tRNA 2-thiolation protein 2 [K14169]
